Pathway: NOD-like receptor signaling pathway - Psittacula echo (Mauritius parakeet)
KEGG pathway pech04621
Organism: Psittacula echo (Mauritius parakeet) (Eukaryotes > Animals > Birds > Psittaciformes)
Derived from the reference map by orthology, which does not show that the pathway is active here.
Only part of this genome's gene assignments is listed here.
Class: Organismal Systems > Immune system

Specific families of pattern recognition receptors are responsible for detecting various pathogens and generating innate immune responses. The intracellular NOD-like receptor (NLR) family contains more than 20 members in mammals and plays a pivotal role in the recognition of intracellular ligands. NOD1 and NOD2, two prototypic NLRs, sense the cytosolic presence of the bacterial peptidoglycan fragments that escaped from endosomal compartments, driving the activation of NF-{kappa}B and MAPK, cytokine production and apoptosis. On the other hand, a different set of NLRs induces caspase-1 activation through the assembly of multiprotein complexes called inflammasomes. The activated of caspase-1 regulates maturation of the pro-inflammatory cytokines IL-1B, IL-18 and drives pyroptosis.

[Interactions and regulation (reference wiring, genes placed by orthology)]
- ATG16L1 binds ATG5.
- ATG16L1 activates GABARAPL1/GABARAPL2/GABARAP.
- ATG5 activates GABARAPL1/GABARAPL2/GABARAP.
- PLCB1/PLCB4/PLCB2 activates D-myo-Inositol 1,4,5-trisphosphate.
- D-myo-Inositol 1,4,5-trisphosphate activates ITPR1/ITPR2.
- ITPR1/ITPR2 activates Calcium cation.
- RNASEL activates DHX33.
- JAK1 activates STAT1.
- L-Homocysteine activates CYBB.
- CYBB binds CYBA.

[Genes]
- RNASEL (308224396): ribonuclease L [K01165]
- BCL2 (308217948): apoptosis regulator Bcl-2 [K02161]
- TRAF2 (308227661): TNF receptor-associated factor 2 [K03173; EC 2.3.2.27]
- TRAF3 (308221946): TNF receptor-associated factor 3 [K03174]
- MAPK1 (308226750): mitogen-activated protein kinase 1/3 [K04371; EC 2.7.11.24]
- MAPK8 (308222410): mitogen-activated protein kinase 8/9/10 (c-Jun N-terminal kinase) [K04440; EC 2.7.11.24]
- MAPK9 (308225825): mitogen-activated protein kinase 8/9/10 (c-Jun N-terminal kinase) [K04440; EC 2.7.11.24]
- MAPK10 (308229739): mitogen-activated protein kinase 8/9/10 (c-Jun N-terminal kinase) [K04440; EC 2.7.11.24]
- MAPK11 (308227912): p38 MAP kinase [K04441; EC 2.7.11.24]
- MAPK12 (308227917): p38 MAP kinase [K04441; EC 2.7.11.24]
- MAPK13 (308229005): p38 MAP kinase [K04441; EC 2.7.11.24]
- MAPK14 (308229006): p38 MAP kinase [K04441; EC 2.7.11.24]
- CHUK (308228700): inhibitor of nuclear factor kappa-B kinase subunit alpha [K04467; EC 2.7.11.10]
- LOC308230006 (308230006): interleukin 1 beta [K04519]
- BCL2L1 (308226265): Bcl-2-like 1 (apoptosis regulator Bcl-X) [K04570]
- IRAK4 (308232044): interleukin-1 receptor-associated kinase 4 [K04733; EC 2.7.11.1]
- ITPR1 (308225130): inositol 1,4,5-triphosphate receptor type 1 [K04958]
- ITPR2 (308220971): inositol 1,4,5-triphosphate receptor type 2 [K04959]
- IL6 (308216888): interleukin 6 [K05405]
- IL18 (308228376): interleukin 18 [K05482]
- PLCB1 (308219771): phosphatidylinositol phospholipase C, beta [K05858; EC 3.1.4.11]
- PLCB4 (308220349): phosphatidylinositol phospholipase C, beta [K05858; EC 3.1.4.11]
- PLCB2 (308220925): phosphatidylinositol phospholipase C, beta [K05858; EC 3.1.4.11]
- VDAC1 (308225824): voltage-dependent anion channel protein 1 [K05862]
- PRKCD (308225147): novel protein kinase C delta type [K06068; EC 2.7.11.13]
- CYBA (308232362): cytochrome b-245, alpha polypeptide [K08009]
- ATG5 (308219664): autophagy-related protein 5 [K08339]
- GABARAPL1 (308220422): GABA(A) receptor-associated protein [K08341]
- GABARAPL2 (308232446): GABA(A) receptor-associated protein [K08341]
- GABARAP (308232736): GABA(A) receptor-associated protein [K08341]
- TRAF5 (308220558): TNF receptor-associated factor 5 [K09849]
- JAK1 (308223454): Janus kinase 1 [K11217; EC 2.7.10.2]
- STAT1 (308223332): signal transducer and activator of transcription 1 [K11220]
- LOC308227462 (308227462): C-C motif chemokine 5 [K12499]
- TANK (308223270): TRAF family member-associated NF-kappa-B activator [K12650]
- NLRX1 (308228308): NLR family member X1 [K12653]
- TAB3 (308218273): TAK1-binding protein 3 [K12793]
- PSTPIP1 (308225443): proline-serine-threonine phosphatase interacting protein 1 [K12804]
- LOC308216938 (308216938): cathelicidin antimicrobial peptide [K13916]
- LOC308216941 (308216941): cathelicidin antimicrobial peptide [K13916]
- VDAC2 (308222669): voltage-dependent anion channel protein 2 [K15040]
- VDAC3 (308230159): voltage-dependent anion channel protein 3 [K15041]
- LOC308219114 (308219114): baculoviral IAP repeat-containing protein 2/3 [K16060]
- DHX33 (308227460): ATP-dependent RNA helicase DHX33 [K17820; EC 5.6.2.6]
- ATG16L1 (308223719): autophagy-related protein 16-1 [K17890]
- MCU (308223186): calcium uniporter protein, mitochondrial [K20858]
- MFN1 (308223708): mitofusin 1 [K21356; EC 3.6.5.-]
- CYBB (308218532): NADPH oxidase 2 [K21421; EC 1.-.-.-]
- PKN2 (308223986): serine/threonine-protein kinase N2 [K23691; EC 2.7.11.13]
